Organism: Melghirimyces profundicolus. Proteins placed by automatic annotation (unreviewed entries).

Sub-pathway: sn-glycerol 3-phosphate from glycerol
Step 1 of 1: glycerol kinase (EC 2.7.1.30). Genes: glpK (C8P63_1073, A0A2T6BYR5)
  glycerol + ATP = sn-glycerol 3-phosphate + ADP + H(+) [RHEA:21644]

Sub-pathway: glycerone phosphate from sn-glycerol 3-phosphate (anaerobic route)
Step 1 of 1: glycerol-3-phosphate dehydrogenase (EC 1.1.5.3). Genes: C8P63_1075 (A0A2T6BYP9)
  a quinone + sn-glycerol 3-phosphate = dihydroxyacetone phosphate + a quinol [RHEA:18977]

Pathway: glycerol degradation via glycerol kinase pathway (polyol metabolism) in Melghirimyces profundicolus.
